MapMan bin: Multi-process regulation > Rop-GTPase regulatory system > ROP GTPase effector activities > GTPase effector (BDR)
Species: Lolium perenne
Database: MapMan bin assignment (PLAZA 5.0)
Identifier: 27.4.5.3
Parent bin: Multi-process regulation > Rop-GTPase regulatory system > ROP GTPase effector activities

Genes assigned to this bin (6):
V3.Lp_chr4_0G25672, V3.Lp_chr4_0G22582, V3.Lp_chr1_0G5968, V3.Lp_chr2_0G5772, V3.Lp_chr3_0G16658, V3.Lp_chr4_0G9872
